One subsystem of Gut microbiome atlas model msp_1332, a genome-scale metabolic model of unclassified Christensenellaceae-Catabacteriaceae (metagenomic species pangenome msp_1332): 40 reactions.
The model file names no subsystems; reactions are grouped by the subsystem or pathway that their identifiers have in BiGG, VMH, KEGG or MetaCyc, so a group may be only a fragment of its pathway.

- ATP + CO2 + NH3 <-> ADP + H+ + Carbamoylphosphate in the cytosol. ATP:carbamate phosphotransferase (EC 2.7.2.2), no gene assigned.
- H2O + AMP -> Phosphate + H+ + Adenosine in the cytosol. Adenosine 5'-monophosphate phosphohydrolase (EC 3.1.3.5, 3.1.3.5), no gene assigned.
- Phosphate + H+ + Adenosine <-> Adenine + Ribose 1-phosphate in the cytosol. Adenosine:orthophosphate ribosyltransferase (EC 2.4.2.1), no gene assigned.
- PRPP + Adenine -> PPi + AMP in the cytosol. AMP:pyrophosphate phosphoribosyltransferase (EC 2.4.2.7, 2.4.2.8), no gene assigned.
- H2O + H+ + Adenine -> NH3 + HYXN in the cytosol. Adenine aminohydrolase (EC 3.5.4.2), no gene assigned.
- PRPP + HYXN -> PPi + IMP in the cytosol. IMP:pyrophosphate phosphoribosyltransferase (EC 2.4.2.8), no gene assigned.
- H2O + IMP -> Phosphate + H+ + Inosine in the cytosol. Inosine 5'-monophosphate phosphohydrolase (EC 3.1.3.5, 3.1.3.5), no gene assigned.
- Phosphate + H+ + Inosine <-> HYXN + Ribose 1-phosphate in the cytosol. inosine:orthophosphate ribosyltransferase (EC 2.4.2.1, 2.4.2.15), no gene assigned.
- H2O + NAD + HYXN <-> NADH + H+ + XAN in the cytosol. Xanthine:NAD+ oxidoreductase (EC 1.17.1.4, 1.1.1.204), no gene assigned.
- H2O + NAD + XAN -> NADH + H+ + Urate in the cytosol. xanthine:NAD+ oxidoreductase (EC 1.17.1.4, 1.1.1.204), no gene assigned.
- H2O + O2 + XAN -> H2O2 + Urate in the cytosol. Xanthine:oxygen oxidoreductase (EC 1.17.3.2), no gene assigned.
- PRPP + XAN -> PPi + XMP in the cytosol. XMP:pyrophosphate phosphoribosyltransferase (EC 2.4.2.22, 2.4.2.8), no gene assigned.
- H2O + NAD + IMP <-> NADH + H+ + XMP in the cytosol. IMP:NAD+ oxidoreductase (EC 1.1.1.205), no gene assigned.
- ATP + NH3 + XMP <-> PPi + AMP + H+ + GMP in the cytosol. Xanthosine-5'-phosphate:ammonia ligase (AMP-forming) (EC 6.3.4.1, 6.3.5.2), no gene assigned.
- ATP + GMP <-> ADP + GDP in the cytosol. ATP:(d)GMP phosphotransferase (EC 2.7.4.8), no gene assigned.
- H2O + GMP -> Phosphate + H+ + Guanosine in the cytosol. Guanosine 5'-monophosphate phosphohydrolase (EC 3.1.3.5, 3.1.3.5), no gene assigned.
- Phosphate + H+ + Guanosine <-> Guanine + Ribose 1-phosphate in the cytosol. guanosine:orthophosphate ribosyltransferase (EC 2.4.2.1, 2.4.2.15), no gene assigned.
- PRPP + Guanine -> PPi + GMP in the cytosol. GMP:pyrophosphate phosphoribosyltransferase (EC 2.4.2.7, 2.4.2.8, 2.4.2.22), no gene assigned.
- H2O + H+ + Guanine -> NH3 + XAN in the cytosol. Guanine aminohydrolase (EC 3.5.4.3), no gene assigned.
- Phosphate + H+ + Xanthosine <-> XAN + Ribose 1-phosphate in the cytosol. Xanthosine:orthophosphate ribosyltransferase (EC 2.4.2.1), no gene assigned.
- Phosphate + H+ + Deoxyguanosine <-> Guanine + deoxyribose-1-phosphate in the cytosol. Deoxyguanosine:orthophosphate ribosyltransferase (EC 2.4.2.1, 2.4.2.4), no gene assigned.
- Phosphate + H+ + Deoxyadenosine <-> Adenine + deoxyribose-1-phosphate in the cytosol. Deoxyadenosine:orthophosphate ribosyltransferase (EC 2.4.2.1, 2.4.2.4), no gene assigned.
- Phosphate + H+ + Deoxyinosine <-> HYXN + deoxyribose-1-phosphate in the cytosol. Deoxyinosine:orthophosphate ribosyltransferase (EC 2.4.2.1, 2.4.2.4), no gene assigned.
- H2O + O2 + HYXN -> H2O2 + XAN in the cytosol. Hypoxanthine:oxygen oxidoreductase (EC 1.17.3.2), no gene assigned.
- H2O + ATP + L-Glutamine + XMP -> PPi + AMP + L-Glutamate + H+ + GMP in the cytosol. Xanthosine-5'-phosphate:L-glutamine amido-ligase (AMP-forming) (EC 6.3.5.2), no gene assigned.
- H2O + XMP -> Phosphate + H+ + Xanthosine in the cytosol. Xanthosine 5'-phosphate phosphohydrolase (EC 3.1.3.5, 3.1.3.5), no gene assigned.
- GTP + L-Aspartate + IMP <-> Phosphate + GDP + 2 H+ + Adenylosuccinate in the cytosol. IMP:L-aspartate ligase (GDP-forming) (EC 6.3.4.4), no gene assigned.
- Adenylosuccinate <-> AMP + Fumarate in the cytosol. N6-(1,2-Dicarboxyethyl)AMP AMP-lyase (EC 4.3.2.2), no gene assigned.
- ATP + GTP -> AMP + Guanosine 5'-triphosphate,3'-diphosphate in the cytosol. ATP:GTP 3'-pyrophosphotransferase (EC 2.7.6.5), no gene assigned.
- GDP + Phosphoenolpyruvate -> Pyruvate + GTP in the cytosol. GTP:pyruvate O2-phosphotransferase (EC 2.7.1.40), no gene assigned.
- H2O + L-Glutamine + PRPP -> PPi + L-Glutamate + 5-Phosphoribosylamine in the cytosol. 5-Phosphoribosylamine:pyrophosphate phosphoribosyltransferase (EC 2.4.2.14), no gene assigned.
- ATP + Glycine + 5-Phosphoribosylamine -> ADP + Phosphate + H+ + GAR in the cytosol. 5-Phospho-D-ribosylamine:glycine ligase (ADP-forming) (EC 6.3.4.13), no gene assigned.
- H2O + dGMP -> Phosphate + H+ + Deoxyguanosine in the cytosol. 2'-Deoxyguanosine 5'-monophosphate phosphohydrolase (EC 3.1.3.5, 3.1.3.5), no gene assigned.
- H+ + Deoxyguanosine + Triphosphate -> H2O + dGTP in the cytosol. dGTP triphosphohydrolase (EC 3.1.5.1), no gene assigned.
- ATP + dGMP <-> ADP + dGDP in the cytosol. ATP:(d)GMP phosphotransferase (EC 2.7.4.12, 2.7.4.8), no gene assigned.
- PRPP + 5-Amino-4-imidazolecarboxyamide -> PPi + AICAR in the cytosol. 1-(5'-Phosphoribosyl)-5-amino-4-imidazolecarboxamide:pyrophosphate (EC 2.4.2.7), no gene assigned.
- H2O + ATP + L-Glutamine + N-Formyl-GAR -> ADP + Phosphate + L-Glutamate + H+ + 5'-Phosphoribosylformylglycinamidine in the cytosol. 5'-Phosphoribosylformylglycinamide:L-glutamine amido-ligase (EC 6.3.5.3), no gene assigned.
- ATP + 5'-Phosphoribosylformylglycinamidine <-> ADP + Phosphate + H+ + AIR in the cytosol. 2-(Formamido)-N1-(5-phosphoribosyl)acetamidine cyclo-ligase (EC 6.3.3.1), no gene assigned.
- GDP + trdrd -> H2O + dGDP + trdox in the cytosol. Ribonucleotide reductase: GDP (EC 1.17.4.1), no gene assigned.
- GTP + trdrd -> H2O + dGTP + trdox in the cytosol. Ribonucleotide reductase: GTP (EC 1.17.4.2), no gene assigned.

Subsystem: Purine metabolism